Folate biosynthesis in Acetobacter aceti TMW2 1153
Subsystem of EMBL GEMs Acetobacter aceti TMW2 1153, a genome-scale metabolic model of Acetobacter aceti TMW2 1153. It holds 3 reactions and 2 genes.
The model file names no subsystems; reactions are grouped by the subsystem or pathway that their identifiers have in BiGG, VMH, KEGG or MetaCyc, so a group may be only a fragment of its pathway.

- Dihydroneopterin -> Glycolaldehyde + 2 Amino 4 hydroxy 6 hydroxymethyl 7 8 dihydropteridine in the cytosol. Dihydroneopterin aldolase, no gene assigned.
- 4-Aminobenzoate + 2 Amino 4 hydroxy 6 hydroxymethyl 7 8 dihydropteridine -> Dihydropteroate + H2O in the cytosol. Dihydropteroate synthase, encoded by WP_077812918.1.
- Chorismate + Ammonium -> 4-amino-4-deoxychorismate + H2O in the cytosol. PABB (EC 2.6.1.85), encoded by WP_077811703.1.